Transferases: transferring phosphorus-containing groups (EC 2.7) in the metabolic network rhea_BRADU of Bradyrhizobium diazoefficiens (strain JCM 10833 / BCRC 13528 / IAM 13628 / NBRC 14792 / USDA 110)

- glutamate 5-kinase: ADP + L-glutamyl 5-phosphate <=> ATP + L-glutamate [generic compartment 1]. Genes: proB. EC 2.7.2.11
- homoserine kinase: ADP + O-phospho-L-homoserine + H(+) <=> ATP + L-homoserine [generic compartment 1]. Genes: AAV28_RS03445. EC 2.7.1.39
- pantothenate kinase: ADP + H(+) + (R)-4'-phosphopantothenate <=> ATP + (R)-pantothenate [generic compartment 1]. Genes: coaA. EC 2.7.1.33
- shikimate kinase: ADP + 3-phosphoshikimate + H(+) <=> ATP + shikimate [generic compartment 1]. Genes: AAV28_RS39435. EC 2.7.1.71
- diadenylate cyclase: 3',3'-c-di-AMP + 2 diphosphate <=> 2 ATP [generic compartment 1]. Genes: blr0072. EC 2.7.7.85
- anhydro-N-acetylmuramic acid kinase: N-acetyl-beta-D-muramate 6-phosphate + ADP + H(+) <=> ATP + 1,6-anhydro-N-acetyl-beta-muramate + H2O [generic compartment 1]. Genes: AAV28_RS18185. EC 2.7.1.170
- D-glycero-beta-D-manno-heptose-7-phosphate kinase: ADP + D-glycero-beta-D-manno-heptose 1,7-bisphosphate + H(+) <=> ATP + D-glycero-beta-D-manno-heptose 7-phosphate [generic compartment 1]. Genes: rfaE1. EC 2.7.1.167
- 4-(cytidine 5'-diphospho)-2-C-methyl-D-erythritol kinase: ADP + 4-CDP-2-C-methyl-D-erythritol 2-phosphate + H(+) <=> ATP + 4-CDP-2-C-methyl-D-erythritol [generic compartment 1]. Genes: blr2526. EC 2.7.1.148
- 2-C-methyl-D-erythritol 4-phosphate cytidylyltransferase: CTP + H(+) + 2-C-methyl-D-erythritol 4-phosphate <=> diphosphate + 4-CDP-2-C-methyl-D-erythritol [generic compartment 1]. Genes: AAV28_RS19050. EC 2.7.7.60
- tRNA nucleotidyltransferase: tRNA(n) + a ribonucleoside 5'-diphosphate <=> tRNA(n+1) + phosphate [generic compartment 1]. Genes: rph. EC 2.7.7.56
- holo-[acyl-carrier-protein] synthase: holo-[ACP] + adenosine 3',5'-bisphosphate <=> apo-[ACP] + CoA [generic compartment 1]. Genes: acpS. EC 2.7.8.7
- [protein-PII] uridylyltransferase: [protein-PII]-L-tyrosine + UTP <=> [protein-PII]-uridylyl-L-tyrosine + diphosphate [generic compartment 1]. Genes: AAV28_RS01415. EC 2.7.7.59
- phosphatidylcholine synthase: CMP + a 1,2-diacyl-sn-glycero-3-phosphocholine <=> a CDP-1,2-diacyl-sn-glycerol + choline [generic compartment 1]. Genes: bll4585. EC 2.7.8.24
- nucleoside-diphosphate kinase: ADP + a ribonucleoside 5'-triphosphate <=> ATP + a ribonucleoside 5'-diphosphate [generic compartment 1]. Genes: ndk. EC 2.7.4.6
- [glutamine synthetase] adenylyltransferase: [glutamine synthetase]-L-tyrosine + ATP <=> [glutamine synthetase]-O(4)-(5'-adenylyl)-L-tyrosine + diphosphate [generic compartment 1]. Genes: AAV28_RS12180. EC 2.7.7.42
- DNA-directed RNA polymerase: RNA(n) + a ribonucleoside 5'-triphosphate <=> diphosphate + RNA(n+1) [generic compartment 1]. Genes: AAV28_RS23690 or rpoB or rpoC or bll5066. EC 2.7.7.6
- polyribonucleotide nucleotidyltransferase: RNA(n) + a ribonucleoside 5'-diphosphate <=> RNA(n+1) + phosphate [generic compartment 1]. Genes: pnp. EC 2.7.7.8
- DNA-directed DNA polymerase: diphosphate + DNA(n+1) <=> DNA(n) + a 2'-deoxyribonucleoside 5'-triphosphate [generic compartment 1]. Genes: AAV28_RS11640. EC 2.7.7.7
- 3-deoxy-manno-octulosonate cytidylyltransferase: CTP + 3-deoxy-alpha-D-manno-oct-2-ulosonate <=> diphosphate + CMP-3-deoxy-beta-D-manno-octulosonate [generic compartment 1]. Genes: AAV28_RS04035. EC 2.7.7.38
- GTP + ATP <=> 2 diphosphate + 3',3'-cGAMP [generic compartment 1]. Genes: blr0072. EC 2.7.7
- malonate decarboxylase holo-[acyl-carrier protein] synthase: apo-[malonate decarboxylase ACP] + 2'-(5''-triphospho-alpha-D-ribosyl)-3'-dephospho-CoA <=> holo-[malonate decarboxylase ACP] + diphosphate [generic compartment 1]. Genes: mdcG. EC 2.7.7.66
- [pyruvate, phosphate dikinase] kinase: N(tele)-phospho-L-histidyl/L-threonyl-[pyruvate, phosphate dikinase] + ADP <=> N(tele)-phospho-L-histidyl/O-phospho-L-threonyl-[pyruvate, phosphate dikinase] + AMP [generic compartment 1]. Genes: AAV28_RS00020. EC 2.7.11.32
- ([Pyruvate, phosphate dikinase] phosphate) phosphotransferase: N(tele)-phospho-L-histidyl/L-threonyl-[pyruvate, phosphate dikinase] + diphosphate <=> N(tele)-phospho-L-histidyl/O-phospho-L-threonyl-[pyruvate, phosphate dikinase] + phosphate [generic compartment 1]. Genes: AAV28_RS00020. EC 2.7.4.27
- [glutamine synthetase]-adenylyl-L-tyrosine phosphorylase: [glutamine synthetase]-L-tyrosine + ADP <=> [glutamine synthetase]-O(4)-(5'-adenylyl)-L-tyrosine + phosphate [generic compartment 1]. Genes: AAV28_RS12180. EC 2.7.7.89
- nucleoside-diphosphate kinase: ADP + a 2'-deoxyribonucleoside 5'-triphosphate <=> ATP + a 2'-deoxyribonucleoside 5'-diphosphate [generic compartment 1]. Genes: ndk. EC 2.7.4.6
- protein adenylyltransferase: L-tyrosyl-[protein] + ATP <=> O-(5'-adenylyl)-L-tyrosyl-[protein] + diphosphate [generic compartment 1]. Genes: AAV28_RS17225. EC 2.7.7.108
- protein adenylyltransferase: L-threonyl-[protein] + ATP <=> 3-O-(5'-adenylyl)-L-threonyl-[protein] + diphosphate [generic compartment 1]. Genes: AAV28_RS17225. EC 2.7.7.108
- protein adenylyltransferase: 3-O-(5'-adenylyl)-L-seryl-[protein] + diphosphate <=> L-seryl-[protein] + ATP [generic compartment 1]. Genes: AAV28_RS17225. EC 2.7.7.108
- guanylate kinase: GMP + ATP <=> GDP + ADP [generic compartment 1]. Genes: gmk. EC 2.7.4.8
- nicotinate-nucleotide adenylyltransferase: deamido-NAD(+) + diphosphate <=> nicotinate beta-D-ribonucleotide + ATP + H(+) [generic compartment 1]. Genes: blr0430. EC 2.7.7.18
- ribose 1,5-bisphosphate phosphokinase: ADP + 5-phospho-alpha-D-ribose 1-diphosphate <=> ATP + alpha-D-ribose 1,5-bisphosphate [generic compartment 1]. Genes: phnN. EC 2.7.4.23
- UMP kinase: UDP + ADP <=> UMP + ATP [generic compartment 1]. Genes: pyrH. EC 2.7.4.22
- ribose-phosphate diphosphokinase: alpha-D-ribofuranose 5-phosphate + ATP <=> 5-phospho-alpha-D-ribose 1-diphosphate + AMP + 3 H(+) [generic compartment 1]. Genes: AAV28_RS34300. EC 2.7.6.1
- pantetheine-phosphate adenylyltransferase: 3'-dephospho-CoA + diphosphate <=> ATP + H(+) + (R)-4'-phosphopantetheine [generic compartment 1]. Genes: coaD. EC 2.7.7.3
- (d)CMP kinase: CDP + ADP <=> CMP + ATP [generic compartment 1]. Genes: cmk. EC 2.7.4.25
- dephospho-CoA kinase: 3'-dephospho-CoA + ATP <=> ADP + CoA + H(+) [generic compartment 1]. Genes: coaE. EC 2.7.1.24
- phosphoglycerate kinase: (2R)-3-phospho-glyceroyl phosphate + ADP <=> ATP + (2R)-3-phosphoglycerate [generic compartment 1]. Genes: AAV28_RS04530. EC 2.7.2.3
- glycerol kinase: ADP + sn-glycerol 3-phosphate + H(+) <=> ATP + glycerol [generic compartment 1]. Genes: glpK. EC 2.7.1.30
- UDP-N-acetylglucosamine diphosphorylase: UTP + N-acetyl-alpha-D-glucosamine 1-phosphate + H(+) <=> diphosphate + UDP-N-acetyl-alpha-D-glucosamine [generic compartment 1]. Genes: glmU. EC 2.7.7.23
- phospho-N-acetylmuramoyl-pentapeptide-transferase: UMP + di-trans,octa-cis-undecaprenyl diphospho-N-acetyl-alpha-D-muramoyl-L-alanyl-D-glutamyl-meso-2,6-diaminopimeloyl-D-alanyl-D-alanine <=> di-trans,octa-cis-undecaprenyl phosphate + UDP-N-acetyl-alpha-D-muramoyl-L-alanyl-gamma-D-glutamyl-meso-2,6-diaminopimeloyl-D-alanyl-D-alanine [generic compartment 1]. Genes: mraY. EC 2.7.8.13
- glucose-1-phosphate adenylyltransferase: diphosphate + ADP-alpha-D-glucose <=> alpha-D-glucose 1-phosphate + ATP + H(+) [generic compartment 1]. Genes: glgC. EC 2.7.7.27
- adenosylcobinamide-GDP ribazoletransferase: GMP + adenosylcobalamin 5'-phosphate + H(+) <=> alpha-ribazole 5'-phosphate + adenosylcob(III)inamide-GDP [generic compartment 1]. Genes: cobS. EC 2.7.8.26
- adenosylcobinamide-GDP ribazoletransferase: GMP + adenosylcob(III)alamin + H(+) <=> adenosylcob(III)inamide-GDP + alpha-ribazole [generic compartment 1]. Genes: cobS. EC 2.7.8.26
- D-glycero-beta-D-manno-heptose 1-phosphate adenylyltransferase: ADP-D-glycero-beta-D-manno-heptose + diphosphate <=> D-glycero-beta-D-manno-heptose 1-phosphate + ATP + H(+) [generic compartment 1]. Genes: rfaE1. EC 2.7.7.70
- acetylglutamate kinase: ADP + N-acetyl-L-glutamyl 5-phosphate <=> ATP + N-acetyl-L-glutamate [generic compartment 1]. Genes: argB. EC 2.7.2.8
- tetraacyldisaccharide 4'-kinase: ADP + a lipid IVA <=> a lipid A disaccharide + ATP [generic compartment 1]. Genes: lpxK. EC 2.7.1.130
- (d)CMP kinase: ADP + dCDP <=> ATP + dCMP [generic compartment 1]. Genes: cmk. EC 2.7.4.25
- dTMP kinase: ADP + dTDP <=> ATP + dTMP [generic compartment 1]. Genes: tmk. EC 2.7.4.9
